GMP biosynthesis in Thermococcus thioreducens

Class: Purine metabolism. Proteins placed by automatic annotation (unreviewed entries).

Sub-pathway: GMP from XMP (L-Gln route)
Step 1 of 1: GMP synthase (glutamine-hydrolyzing) (EC 6.3.5.2). Genes: guaAB (A3L14_01435, A0A0Q2MSC0), guaAA (A3L14_01450, A0A0Q2XMW5)
  XMP + L-glutamine + ATP + H2O = GMP + L-glutamate + AMP + diphosphate + 2 H(+) [RHEA:11680]
